Phospholipid metabolism in Paenilisteria weihenstephanensis

Class: Lipid metabolism. Proteins placed by automatic annotation (unreviewed entries).

Member: acyl phosphate:glycerol-3-phosphate acyltransferase (EC 2.3.1.275). Genes: plsY (UE46_08005, A0A1S7FUC2)
  an acyl phosphate + sn-glycerol 3-phosphate = a 1-acyl-sn-glycero-3-phosphate + phosphate [RHEA:34075]
Member: phosphate acyltransferase (EC 2.3.1.274). Genes: plsX (UE46_07565, A0A1S7FU37)
  a fatty acyl-[ACP] + phosphate = an acyl phosphate + holo-[ACP] [RHEA:42292]
